Organism: Halogranum amylolyticum. Proteins placed by automatic annotation (unreviewed entries).

Member: 7,8-didemethyl-8-hydroxy-5-deazariboflavin synthase (EC 4.3.1.32). Genes: cofG (SAMN04487948_101396, A0A1H8N922)
  5-amino-5-(4-hydroxybenzyl)-6-(D-ribitylimino)-5,6-dihydrouracil + S-adenosyl-L-methionine = 7,8-didemethyl-8-hydroxy-5-deazariboflavin + 5'-deoxyadenosine + L-methionine + NH4(+) + H(+) [RHEA:55204]

Pathway: coenzyme F0 biosynthesis (cofactor biosynthesis) in Halogranum amylolyticum.
